# Histidine metabolism - Citrobacter sp. TSA-1
KEGG pathway cib00340
Organism: Citrobacter sp. TSA-1 (Prokaryotes > Bacteria > Enterobacteria > Citrobacter)
Projected from a reference pathway through KEGG orthologs, so not all of it need apply to this organism.
Class: Metabolism > Amino acid metabolism

Histidine biosynthesis, PRPP => histidine (module M00026, complete in this genome):
1) 5-Phospho-alpha-D-ribose 1-diphosphate <=> 1-(5-Phospho-D-ribosyl)-ATP. 1-(5-Phospho-D-ribosyl)-ATP + Diphosphate <=> ATP + 5-Phospho-alpha-D-ribose 1-diphosphate (R01071, EC 2.4.2.17). Catalysed by ATP phosphoribosyltransferase: hisG (HF677_009230).
2) 1-(5-Phospho-D-ribosyl)-ATP => Phosphoribosyl-AMP. 1-(5-Phospho-D-ribosyl)-ATP + H2O <=> Phosphoribosyl-AMP + Diphosphate (R04035, EC 3.6.1.31). Catalysed by phosphoribosyl-AMP cyclohydrolase / phosphoribosyl-ATP pyrophosphohydrolase: HF677_009195.
3) Phosphoribosyl-AMP => 5-(5-Phospho-D-ribosylaminoformimino)-1-(5-phosphoribosyl)-imidazole-4-carboxamide. Phosphoribosyl-AMP + H2O <=> 5-(5-Phospho-D-ribosylaminoformimino)-1-(5-phosphoribosyl)-imidazole-4-carboxamide (R04037, EC 3.5.4.19). Catalysed by phosphoribosyl-AMP cyclohydrolase / phosphoribosyl-ATP pyrophosphohydrolase: HF677_009195.
4) 5-(5-Phospho-D-ribosylaminoformimino)-1-(5-phosphoribosyl)-imidazole-4-carboxamide <=> N-(5'-Phospho-D-1'-ribulosylformimino)-5-amino-1-(5''-phospho-D-ribosyl)-4-imidazolecarboxamide (R04640, EC 5.3.1.16). Catalysed by phosphoribosylformimino-5-aminoimidazole carboxamide ribotide isomerase: hisA (HF677_009205).
5) N-(5'-Phospho-D-1'-ribulosylformimino)-5-amino-1-(5''-phospho-D-ribosyl)-4-imidazolecarboxamide => D-erythro-1-(Imidazol-4-yl)glycerol 3-phosphate. N-(5'-Phospho-D-1'-ribulosylformimino)-5-amino-1-(5''-phospho-D-ribosyl)-4-imidazolecarboxamide + L-Glutamine <=> D-erythro-1-(Imidazol-4-yl)glycerol 3-phosphate + 1-(5'-Phosphoribosyl)-5-amino-4-imidazolecarboxamide + L-Glutamate (R04558, EC 4.3.2.10). Catalysed by imidazole glycerol-phosphate synthase subunit HisF: hisF (HF677_009200); imidazole glycerol-phosphate synthase subunit HisH: hisH (HF677_009210).
6) D-erythro-1-(Imidazol-4-yl)glycerol 3-phosphate => 3-(Imidazol-4-yl)-2-oxopropyl phosphate. D-erythro-1-(Imidazol-4-yl)glycerol 3-phosphate <=> 3-(Imidazol-4-yl)-2-oxopropyl phosphate + H2O (R03457, EC 4.2.1.19). Catalysed by imidazoleglycerol-phosphate dehydratase / histidinol-phosphatase: hisB (HF677_009215).
7) 3-(Imidazol-4-yl)-2-oxopropyl phosphate <=> L-Histidinol phosphate. L-Histidinol phosphate + 2-Oxoglutarate <=> 3-(Imidazol-4-yl)-2-oxopropyl phosphate + L-Glutamate (R03243, EC 2.6.1.9). Catalysed by histidinol-phosphate aminotransferase: hisC (HF677_009220).
8) L-Histidinol phosphate => L-Histidinol. L-Histidinol phosphate + H2O <=> L-Histidinol + Orthophosphate (R03013, EC 3.1.3.15). Catalysed by imidazoleglycerol-phosphate dehydratase / histidinol-phosphatase: hisB.
9) L-Histidinol => L-Histidinal. L-Histidinol + NAD+ <=> L-Histidinal + NADH + H+ (R03012, EC 1.1.1.23). Catalysed by histidinol dehydrogenase: hisD (HF677_009225).
10) L-Histidinal => L-Histidine. L-Histidinal + H2O + NAD+ <=> L-Histidine + NADH + H+ (R01163, EC 1.1.1.23). Catalysed by histidinol dehydrogenase: hisD.

Histidine degradation, histidine => N-formiminoglutamate => glutamate (module M00045, complete in this genome):
1) L-Histidine => Urocanate. L-Histidine <=> Urocanate + Ammonia (R01168, EC 4.3.1.3). Catalysed by histidine ammonia-lyase: hutH (HF677_015900).
2) Urocanate => 4-Imidazolone-5-propanoate. 4-Imidazolone-5-propanoate <=> Urocanate + H2O (R02914, EC 4.2.1.49). Catalysed by urocanate hydratase: hutU (HF677_015905).
3) 4-Imidazolone-5-propanoate => N-Formimino-L-glutamate. 4-Imidazolone-5-propanoate + H2O <=> N-Formimino-L-glutamate (R02288, EC 3.5.2.7). Catalysed by imidazolonepropionase: HF677_015920.
4) N-Formimino-L-glutamate => N-Formyl-L-glutamate. Reaction R02286. No gene is listed for this step.
5) N-Formyl-L-glutamate => L-Glutamate. Reaction R00525. No gene is listed for this step.
* Alternative to steps 4-5: N-Formimino-L-glutamate => L-Glutamate. N-Formimino-L-glutamate + H2O <=> L-Glutamate + Formamide (R02285, EC 3.5.3.8). Catalysed by formiminoglutamase: HF677_015915.

Compounds on the reference map, across all species:
L-Glutamate; 2-Oxoglutarate; L-Aspartate; 5-Phospho-alpha-D-ribose 1-diphosphate; L-Histidine; Carnosine; Histamine; N-Formimino-L-glutamate; Urocanate; L-Histidinol; N-Formyl-L-aspartate; N-Formyl-L-glutamate; L-Histidinol phosphate; N(pi)-Methyl-L-histidine; beta-Alanyl-N(pi)-methyl-L-histidine; 3-(Imidazol-4-yl)-2-oxopropyl phosphate; L-Histidinal; 1-(5-Phospho-D-ribosyl)-ATP; Phosphoribosyl-AMP; Imidazole-4-acetate; Imidazol-5-yl-pyruvate; N-Formimino-L-aspartate; 4-Imidazolone-5-propanoate; 1-(5-Phosphoribosyl)imidazole-4-acetate; D-erythro-1-(Imidazol-4-yl)glycerol 3-phosphate; 1-(5'-Phosphoribosyl)-5-amino-4-imidazolecarboxamide; 5-(5-Phospho-D-ribosylaminoformimino)-1-(5-phosphoribosyl)-imidazole-4-carboxamide; N-(5'-Phospho-D-1'-ribulosylformimino)-5-amino-1-(5''-phospho-D-ribosyl)-4-imidazolecarboxamide; N-Methylhistamine; Imidazole-4-acetaldehyde; (1-Ribosylimidazole)-4-acetate; 4-Imidazolone-5-acetate; 4-(beta-Acetylaminoethyl)imidazole; Hydantoin-5-propionate; Imidazole lactate; Ergothioneine; Thiourocanic acid; 4-Oxoglutaramate; Hercynine; Methylimidazole acetaldehyde; Methylimidazoleacetic acid; N-Carbamyl-L-glutamate; Isoglutamine; Formylisoglutamine; Dihydrourocanate; S-(Hercyn-2-yl)-L-cysteine S-oxide; gamma-L-Glutamyl-S-(hercyn-2-yl)-L-cysteine S-oxide

Modules complete in this genome:
* Histidine biosynthesis, PRPP => histidine (M00026)
* Histidine degradation, histidine => N-formiminoglutamate => glutamate (M00045)

Related pathways:
* Pentose phosphate pathway; Purine metabolism; Alanine, aspartate and glutamate metabolism
